Organism: Nocardioides psychrotolerans. Proteins placed by automatic annotation (unreviewed entries).

Sub-pathway: dUMP from dCTP
Step 1 of 1: dCTP deaminase (dUMP-forming) (EC 3.5.4.30). Genes: dcd (SAMN05216561_1216, A0A1I3PJ90)
  dCTP + 2 H2O = dUMP + NH4(+) + diphosphate [RHEA:19205]

Sub-pathway: dUMP from dCTP (dUTP route)
Step 2 of 2: dUTP diphosphatase (EC 3.6.1.23). Genes: dut (SAMN05216561_105128, A0A1I3FS70)
  dUTP + H2O = dUMP + diphosphate + H(+) [RHEA:10248]

Pathway: dUMP biosynthesis (pyrimidine metabolism) in Nocardioides psychrotolerans.
